A KEGG organism pathway
Organism: Cupriavidus malaysiensis (Prokaryotes > Bacteria > Betaproteobacteria > Cupriavidus)
Genes are placed on KEGG's reference pathway by orthology. The organism may not use every step.
Only part of this genome's gene assignments is listed here.

Reactions:
Acetyl-CoA => Malonyl-CoA. ATP + Acetyl-CoA + HCO3- <=> ADP + Orthophosphate + Malonyl-CoA (R00742, EC 6.4.1.2). Catalysed by acetyl-CoA/propionyl-CoA/long-chain acyl-CoA carboxylase, biotin carboxylase, biotin carboxyl carrier protein: BKK80_12615.
Malonyl-CoA + Acyl-carrier protein => Malonyl-[acyl-carrier protein]. Malonyl-CoA + Acyl-carrier protein <=> CoA + Malonyl-[acyl-carrier protein] (R01626, EC 2.3.1.39). Catalysed by [acyl-carrier-protein] S-malonyltransferase: BKK80_15605.
Very-long-chain acyl-CoA => Very-long-chain alpha-carboxyacyl-CoA. ATP + Very-long-chain acyl-CoA + HCO3- <=> ADP + Orthophosphate + Very-long-chain alpha-carboxyacyl-CoA (R13256, EC 6.4.1.-). Catalysed by acetyl-CoA/propionyl-CoA/long-chain acyl-CoA carboxylase, biotin carboxylase, biotin carboxyl carrier protein: BKK80_12615.
Apo-[acyl-carrier protein] => Acyl-carrier protein. CoA + Apo-[acyl-carrier protein] <=> Adenosine 3',5'-bisphosphate + Acyl-carrier protein (R01625, EC 2.7.8.7). Catalysed by holo-[acyl-carrier protein] synthase: BKK80_15520.

The pathway described above: Mycolic acid biosynthesis - Cupriavidus malaysiensis
KEGG pathway cup00074
Class: Metabolism > Lipid metabolism

Mycolic acids are alpha-alkyl, beta-hydroxy long-chain fatty acids, which are essential components of the cell walls of mycobacteria and related bacteria such as Nocardia and Rhodococcus. The structures of mycolic acids are composed of a meromycolic chain and an alpha-branch. Functional groups and carbon chain lengths vary depending on the genus, species and strain levels of bacteria. Corynebacteria also synthesize mycolic acids, called corynomycolic acids, which are shorter and less modified than mycobacterial mycolic acids. In mycobacteria, the biosynthetic pathway starts with de novo synthesis and elongation of fatty acids by FAS I and FAS II, respectively. FAS II products undergo further elongation, desaturation and modification to produce meromycolic acids, while carboxylation of very-long-chain acyl-CoA further elongated by FAS I yields carboxyacyl-CoA (alpha-branch). Mycolic beta-ketoester formed by condensation of the activated meromycolic chain and the carboxylated acyl chain, upon reduction, leads to the mature mycolate, TMM (trehalose monomycolate). Mycolyltransferase (Ag85) then catalyzes the transfer of a mycolate from TMM to the cell wall arabinogalactan and to other TMMs to form mAGP and TDM (trehalose dimycolate), respectively.
